A KEGG organism pathway
Organism: Leguminivora glycinivorella (soybean pod borer) (Eukaryotes > Animals > Insects > Lepidoptera)
Projected from a reference pathway through KEGG orthologs, so not all of it need apply to this organism.

[Reaction sequence 1]
1) 3-Phospho-D-glycerate <=> 3-Phosphonooxypyruvate. 3-Phospho-D-glycerate + NAD+ <=> 3-Phosphonooxypyruvate + NADH + H+ (R01513, EC 1.1.1.95). Catalysed by D-3-phosphoglycerate dehydrogenase / 2-oxoglutarate reductase: 125241836.
2) 3-Phosphonooxypyruvate <=> O-Phospho-L-serine. O-Phospho-L-serine + 2-Oxoglutarate <=> 3-Phosphonooxypyruvate + L-Glutamate (R04173, EC 2.6.1.52). Catalysed by phosphoserine aminotransferase: Psat1 (125224849).
3) O-Phospho-L-serine => L-Serine. O-Phospho-L-serine + H2O <=> L-Serine + Orthophosphate (R00582, EC 3.1.3.3). Catalysed by phosphoserine phosphatase: aay (125230127).

[Reaction sequence 2]
1) Glycine + Lipoylprotein <=> [Protein]-S8-aminomethyldihydrolipoyllysine + CO2 (R03425, EC 1.4.4.2). Catalysed by glycine cleavage system P protein (glycine dehydrogenase): 125226019.
2) [Protein]-S8-aminomethyldihydrolipoyllysine + Tetrahydrofolate <=> Dihydrolipoylprotein + 5,10-Methylenetetrahydrofolate + Ammonia (R04125, EC 2.1.2.10). Catalysed by glycine cleavage system T protein (aminomethyltransferase): 125230902.
3) Dihydrolipoylprotein => Lipoylprotein. Dihydrolipoylprotein + NAD+ <=> Lipoylprotein + NADH + H+ (R03815, EC 1.8.1.4). Catalysed by dihydrolipoyl dehydrogenase: DLDH (125226108).
4) From the substrate of step 2: Glycine + Tetrahydrofolate => Ammonia + 5,10-Methylenetetrahydrofolate. Glycine + Tetrahydrofolate + NAD+ <=> 5,10-Methylenetetrahydrofolate + Ammonia + CO2 + NADH + H+ (R01221, EC 1.4.1.27). Catalysed by glycine cleavage system P protein (glycine dehydrogenase): 125226019; dihydrolipoyl dehydrogenase: DLDH; glycine cleavage system T protein (aminomethyltransferase): 125230902; glycine cleavage system H protein: ppl (125231877).

[Further reactions]
  Glycine <=> L-Serine. 5,10-Methylenetetrahydrofolate + Glycine + H2O <=> Tetrahydrofolate + L-Serine (R00945, EC 2.1.2.1). Catalysed by glycine hydroxymethyltransferase: Shmt (125233417).
  L-Serine => Pyruvate. L-Serine <=> Pyruvate + Ammonia (R00220, EC 4.3.1.19). Catalysed by threonine dehydratase: 125232806, 125232843, 125232914, 125232915.
  Sarcosine => Glycine. Sarcosine + Tetrahydrofolate + Electron-transferring flavoprotein <=> Glycine + 5,10-Methylenetetrahydrofolate + Reduced electron-transferring flavoprotein (R00611, EC 1.5.8.3). Catalysed by sarcosine dehydrogenase: Sardh (125241262).
  L-Cystathionine <=> L-Cysteine. L-Cystathionine + H2O <=> L-Cysteine + Ammonia + 2-Oxobutanoate (R01001, EC 4.4.1.1). Catalysed by cystathionine gamma-lyase: Cth (125225421).
  Betaine aldehyde => Betaine. Betaine aldehyde + NAD+ + H2O <=> Betaine + NADH + 2 H+ (R02565, EC 1.2.1.8). Catalysed by aldehyde dehydrogenase family 7 member A1: Aldh7A1 (125228355).
  Betaine aldehyde => Betaine. Betaine aldehyde + NADP+ + H2O <=> Betaine + NADPH + 2 H+ (R02566, EC 1.2.1.8). Catalysed by aldehyde dehydrogenase family 7 member A1: Aldh7A1.
  L-Threonine <=> Glycine. L-Threonine <=> Glycine + Acetaldehyde (R00751, EC 4.1.2.48). Catalysed by threonine aldolase: 125233275.
  Glycine => Glyoxylate. Glycine + H2O + Oxygen <=> Glyoxylate + Ammonia + Hydrogen peroxide (R00366, EC 1.4.3.3). Catalysed by D-amino-acid oxidase: Daao2 (125233880).
  Glycine <=> Sarcosine. S-Adenosyl-L-methionine + Glycine <=> S-Adenosyl-L-homocysteine + Sarcosine (R00367, EC 2.1.1.20). Catalysed by glycine N-methyltransferase: 125229058.
  Glycine <=> L-2-Amino-3-oxobutanoic acid. Acetyl-CoA + Glycine <=> CoA + L-2-Amino-3-oxobutanoic acid (R00371, EC 2.3.1.29). Catalysed by glycine C-acetyltransferase: Gcat (125234845).
  Aminoacetone => Methylglyoxal. Aminoacetone + H2O + Oxygen <=> Methylglyoxal + Ammonia + Hydrogen peroxide (R02529, EC 1.4.3.4). Catalysed by monoamine oxidase: shps (125225797).
  Glycine <=> Glyoxylate. Glycine + 2-Oxoglutarate <=> Glyoxylate + L-Glutamate (R00372, EC 2.6.1.44). Catalysed by alanine-glyoxylate transaminase / (R)-3-amino-2-methylpropionate-pyruvate transaminase: 125231733; alanine-glyoxylate transaminase / serine-glyoxylate transaminase / serine-pyruvate transaminase: Agxt (125230608), 125237785, 125237840.
  Glycine => 5-Aminolevulinate. Succinyl-CoA + Glycine <=> 5-Aminolevulinate + CoA + CO2 (R00830, EC 2.3.1.37). Catalysed by 5-aminolevulinate synthase: Alas (125242632).
  Glycine <=> L-Allothreonine. L-Allothreonine <=> Glycine + Acetaldehyde (R06171, EC 4.1.2.48). Catalysed by threonine aldolase: 125233275.
  L-Threonine => 2-Oxobutanoate. L-Threonine <=> 2-Oxobutanoate + Ammonia (R00996, EC 4.3.1.19). Catalysed by threonine dehydratase: 125232806, 125232843, 125232914, 125232915.
  L-Threonine => L-2-Amino-3-oxobutanoic acid. L-Threonine + NAD+ <=> L-2-Amino-3-oxobutanoic acid + NADH + H+ (R01465, EC 1.1.1.103). Catalysed by threonine 3-dehydrogenase: Tdh (125227241).
  L-Serine <=> Hydroxypyruvate. L-Serine + Pyruvate <=> Hydroxypyruvate + L-Alanine (R00585, EC 2.6.1.51). Catalysed by alanine-glyoxylate transaminase / serine-glyoxylate transaminase / serine-pyruvate transaminase: Agxt, 125237785, 125237840.
  L-Serine <=> Glycine. L-Serine + Glyoxylate <=> Hydroxypyruvate + Glycine (R00588, EC 2.6.1.45). Catalysed by alanine-glyoxylate transaminase / serine-glyoxylate transaminase / serine-pyruvate transaminase: Agxt, 125237785, 125237840.
  D-Glycerate <=> Hydroxypyruvate. D-Glycerate + NAD+ <=> Hydroxypyruvate + NADH + H+ (R01388, EC 1.1.1.81). Catalysed by glyoxylate/hydroxypyruvate reductase: 125230885, 125230887, 125231256.
  D-Glycerate <=> Hydroxypyruvate. D-Glycerate + NADP+ <=> Hydroxypyruvate + NADPH + H+ (R01392, EC 1.1.1.79, 1.1.1.81). Catalysed by glyoxylate/hydroxypyruvate reductase: 125230885, 125230887, 125231256.
  D-Glycerate => 2-Phospho-D-glycerate. D-Glycerate + ATP <=> 2-Phospho-D-glycerate + ADP (R08572, EC 2.7.1.165). Catalysed by glycerate 2-kinase: 125238317.
  2-Phospho-D-glycerate <=> 3-Phospho-D-glycerate (R01518, EC 5.4.2.11). Catalysed by 2,3-bisphosphoglycerate-dependent phosphoglycerate mutase: Pglym (125236260).

Name of this pathway: Glycine, serine and threonine metabolism - Leguminivora glycinivorella (soybean pod borer)
KEGG pathway lgly00260
Class: Metabolism > Amino acid metabolism

[Modules complete in this genome]
  Serine biosynthesis, glycerate-3P => serine (M00020)
  Glycine cleavage system (M00621)
